MapMan bin: RNA processing > pre-mRNA splicing > spliceosome-associated non-snRNP MOS4-associated complex (MAC) > core components > component CDC5/MAC1
Species: Prasinoderma coloniale
Database: MapMan bin assignment (PLAZA 5.0)
Identifier: 16.2.5.1.2
Parent bin: RNA processing > pre-mRNA splicing > spliceosome-associated non-snRNP MOS4-associated complex (MAC) > core components

Genes assigned to this bin (1):
- PRCOL_00004307
